Organism: Paenibacillus selenitireducens. Proteins placed by automatic annotation (unreviewed entries).

Sub-pathway: AMP from ADP
Step 1 of 1: adenylate kinase (EC 2.7.4.3). Genes: adk (BVG16_30280, A0A1T2WZU5)
  AMP + ATP = 2 ADP [RHEA:12973]

Sub-pathway: AMP from adenine
Step 1 of 1: adenine phosphoribosyltransferase (EC 2.4.2.7). Genes: apt (BVG16_06510, A0A1T2XKI3)
  AMP + diphosphate = 5-phospho-alpha-D-ribose 1-diphosphate + adenine [RHEA:16609]

Pathway: AMP biosynthesis via salvage pathway (purine metabolism) in Paenibacillus selenitireducens.
